Pathway: Pyruvate metabolism - Amphiura filiformis
KEGG pathway afil00620
Organism: Amphiura filiformis (Eukaryotes > Animals > other Deuterostomes > Echinoderms)
Derived from the reference map by orthology, which does not show that the pathway is active here.
Only part of this genome's gene assignments is listed here.
Class: Metabolism > Carbohydrate metabolism

Reactions:
- Pyruvate + Thiamin diphosphate => 2-(alpha-Hydroxyethyl)thiamine diphosphate. Pyruvate + Thiamin diphosphate <=> 2-(alpha-Hydroxyethyl)thiamine diphosphate + CO2 (R00014, EC 1.2.4.1). Catalysed by pyruvate dehydrogenase E1 component subunit beta: 140149052.
- 2-(alpha-Hydroxyethyl)thiamine diphosphate + Enzyme N6-(lipoyl)lysine <=> [Dihydrolipoyllysine-residue acetyltransferase] S-acetyldihydrolipoyllysine + Thiamin diphosphate (R03270, EC 1.2.4.1). Catalysed by pyruvate dehydrogenase E1 component subunit beta: 140149052.
- [Dihydrolipoyllysine-residue acetyltransferase] S-acetyldihydrolipoyllysine <=> Acetyl-CoA + Enzyme N6-(dihydrolipoyl)lysine. Acetyl-CoA + Enzyme N6-(dihydrolipoyl)lysine <=> CoA + [Dihydrolipoyllysine-residue acetyltransferase] S-acetyldihydrolipoyllysine (R02569, EC 2.3.1.12). Catalysed by pyruvate dehydrogenase E2 component (dihydrolipoyllysine-residue acetyltransferase): 140148722.
- Enzyme N6-(dihydrolipoyl)lysine <=> Enzyme N6-(lipoyl)lysine. Enzyme N6-(dihydrolipoyl)lysine + NAD+ <=> Enzyme N6-(lipoyl)lysine + NADH + H+ (R07618, EC 1.8.1.4). Catalysed by dihydrolipoyl dehydrogenase: 140148441.
- Oxaloacetate <=> (S)-Malate. (S)-Malate + NAD+ <=> Oxaloacetate + NADH + H+ (R00342, EC 1.1.1.37). Catalysed by malate dehydrogenase: 140135544.
- Phosphoenolpyruvate => Pyruvate. ATP + Pyruvate <=> ADP + Phosphoenolpyruvate (R00200, EC 2.7.1.40). Catalysed by pyruvate kinase: 140142447.
- Acetyl phosphate => Acetate. Acetyl phosphate + H2O <=> Acetate + Orthophosphate (R00317, EC 3.6.1.7). Catalysed by acylphosphatase: 140153326.
- Acetate <=> Acetyl adenylate. ATP + Acetate <=> Diphosphate + Acetyl adenylate (R00316, EC 6.2.1.1). Catalysed by acetyl-CoA synthetase: 140165965.
- Acetyl adenylate <=> Acetyl-CoA. Acetyl adenylate + CoA <=> AMP + Acetyl-CoA (R00236, EC 6.2.1.1). Catalysed by acetyl-CoA synthetase: 140165965.
- Acetyl-CoA => Acetoacetyl-CoA. 2 Acetyl-CoA <=> CoA + Acetoacetyl-CoA (R00238, EC 2.3.1.9). Catalysed by acetyl-CoA C-acetyltransferase: 140140939, 140141117.
- Pyruvate => Oxaloacetate. ATP + Pyruvate + HCO3- <=> ADP + Orthophosphate + Oxaloacetate (R00344, EC 6.4.1.1). Catalysed by pyruvate carboxylase: 140152853.
- Acetyl-CoA => Malonyl-CoA. ATP + Acetyl-CoA + HCO3- <=> ADP + Orthophosphate + Malonyl-CoA (R00742, EC 6.4.1.2). Catalysed by acetyl-CoA carboxylase / biotin carboxylase 1: 140139178.
- Phosphoenolpyruvate => Pyruvate. Nucleoside triphosphate + Pyruvate <=> NDP + Phosphoenolpyruvate (R02320, EC 2.7.1.40). Catalysed by pyruvate kinase: 140142447.
- (S)-Malate <=> Fumarate. (S)-Malate <=> Fumarate + H2O (R01082, EC 4.2.1.2). Catalysed by fumarate hydratase, class I: 140152903; fumarate hydratase, class II: 140146148.
- Ethanol <=> Acetaldehyde. Ethanol + NADP+ <=> Acetaldehyde + NADPH + H+ (R00746, EC 1.1.1.2). Catalysed by alcohol dehydrogenase (NADP+): 140135888.
- Acetaldehyde <=> Acetate. Acetaldehyde + NAD+ + H2O <=> Acetate + NADH + H+ (R00710, EC 1.2.1.3). Catalysed by aldehyde dehydrogenase (NAD+): 140137791, 140165712; aldehyde dehydrogenase family 9 member A1: 140166571; aldehyde dehydrogenase family 7 member A1: 140171901.
- Ethanol <=> Acetaldehyde. Ethanol + NAD+ <=> Acetaldehyde + NADH + H+ (R00754, EC 1.1.1.1). Catalysed by S-(hydroxymethyl)glutathione dehydrogenase / alcohol dehydrogenase: 140171712.
- (R)-S-Lactoylglutathione => (R)-Lactate. (R)-S-Lactoylglutathione + H2O <=> Glutathione + (R)-Lactate (R01736, EC 3.1.2.6). Catalysed by hydroxyacylglutathione hydrolase: 140150688.
- (R)-Lactaldehyde <=> Methylglyoxal. (R)-Lactaldehyde + NAD+ <=> Methylglyoxal + NADH + H+ (R02527, EC 1.1.1.79). Catalysed by glyoxylate/hydroxypyruvate reductase: 140158832.
- (R)-S-Lactoylglutathione <=> Methylglyoxal. (R)-S-Lactoylglutathione <=> Glutathione + Methylglyoxal (R02530, EC 4.4.1.5). Catalysed by lactoylglutathione lyase: 140143773.
